(R)-mevalonate biosynthesis in Scophthalmus maximus

Class: Metabolic intermediate biosynthesis. Proteins placed by automatic annotation (unreviewed entries).

Sub-pathway: (R)-mevalonate from acetyl-CoA
Step 2 of 3: hydroxymethylglutaryl-CoA synthase (EC 2.3.3.10). Genes: SMAX5B_003033 (A0A2U9CGJ9)
  acetoacetyl-CoA + acetyl-CoA + H2O = (3S)-3-hydroxy-3-methylglutaryl-CoA + CoA + H(+) [RHEA:10188]
Step 3 of 3: hydroxymethylglutaryl-CoA reductase (NADPH) (EC 1.1.1.34). Genes: HMG-CoAr (G3LTW0), SMAX5B_016991 (A0A2U9BA23), SMAX5B_005723 (A0A2U9BQY6)
  (R)-mevalonate + 2 NADP(+) + CoA = (3S)-3-hydroxy-3-methylglutaryl-CoA + 2 NADPH + 2 H(+) [RHEA:15989]
